# Protein homeostasis > ubiquitin-proteasome system > ubiquitin-fold protein conjugation > ubiquitin conjugation (ubiquitylation) > ubiquitin-ligase E3 activities > U-Box E3 ligase activities > group-III ligase

Organism: Aquilegia oxysepala
Source: MapMan bin assignment (PLAZA 5.0)

Genes assigned to this bin (7):
Aqoxy1G00648, Aqoxy1G00650, Aqoxy3G02423, Aqoxy3G04026, Aqoxy5G02157, Aqoxy6G01278, Aqoxy6G02536

Identifier: 19.2.2.1.4.2.2
Parent bin: Protein homeostasis > ubiquitin-proteasome system > ubiquitin-fold protein conjugation > ubiquitin conjugation (ubiquitylation) > ubiquitin-ligase E3 activities > U-Box E3 ligase activities
